Fluorobenzoate degradation - Enterobacter kobei ENHKU01
KEGG pathway eno00364
Organism: Enterobacter kobei ENHKU01 (Prokaryotes > Bacteria > Enterobacteria > Enterobacter)
Projected from a reference pathway through KEGG orthologs, so not all of it need apply to this organism.
Only part of this genome's gene assignments is listed here.
Class: Metabolism > Xenobiotics biodegradation and metabolism

## Reactions
* 5-Fluoromuconolactone => 2-Maleylacetate. 5-Fluoromuconolactone + H2O <=> 2-Maleylacetate + Hydrofluoric acid (R08120, EC 3.1.1.45). Catalysed by carboxymethylenebutenolidase: ECENHK_21200.
* 4-Fluoromuconolactone => 2-Maleylacetate. 4-Fluoromuconolactone + H2O <=> 2-Maleylacetate + Hydrofluoric acid (R08121, EC 3.1.1.45). Catalysed by carboxymethylenebutenolidase: ECENHK_21200.
